Path2Models BMID000000142276: Folate biosynthesis
Organism: Dictyostelium purpureum
27 reactions and 11 genes.
The model assigns no subsystems; reactions are grouped by the KEGG pathway of their KEGG reaction, so a group may be only a fragment of its pathway. Arrows are two-way because the pipeline did not curate directions.

1. dihydrofolate:NADP+ oxidoreductase (MNXR2269_i), EC 1.5.1.3
   H(+) + NADPH + folate ⇌ dihydrofolate(2-) + NADP(+)  (intracellular)
   Genes: DICPUDRAFT_88906

2. 5,6,7,8-tetrahydrofolate:NAD+ oxidoreductase (MNXR14705_i), EC 1.5.1.3
   H(+) + NADH(2-) + dihydrofolate(2-) ⇌ (6S)-5,6,7,8-tetrahydrofolate + NAD(+)  (intracellular)
   Genes: DICPUDRAFT_88906

3. dihydrofolate:NAD+ oxidoreductase (MNXR14999_i), EC 1.5.1.3
   H(+) + NADH(2-) + folate ⇌ dihydrofolate(2-) + NAD(+)  (intracellular)
   Genes: DICPUDRAFT_88906

4. 5,6,7,8-tetrahydrofolate:NADP+ oxidoreductase (MNXR1561_i), EC 1.5.1.3
   H(+) + dihydrofolate(2-) + NADPH ⇌ NADP(+) + (6S)-5,6,7,8-tetrahydrofolate  (intracellular)
   Genes: DICPUDRAFT_88906

5. 5,6,7,8-tetrahydrofolate:NADP+ oxidoreductase (MNXR14707_i), EC 1.5.1.3
   2 H(+) + 2 NADPH + folate ⇌ 2 NADP(+) + (6S)-5,6,7,8-tetrahydrofolate  (intracellular)
   Genes: DICPUDRAFT_88906

6. 6-Lactoyl-5,6,7,8-tetrahydropterin:NADP+ 2'-oxidoreductase (MNXR6887_i), EC 1.1.1.153, 1.1.1.220
   H(+) + 6-pyruvoyl-5,6,7,8-tetrahydropterin + NADPH ⇌ 6-lactoyl-5,6,7,8-tetrahydropterin + NADP(+)  (intracellular)
   Genes: DICPUDRAFT_157402

7. Tetrahydrobiopterin:NADP+ oxidoreductase (MNXR12169_i), EC 1.1.1.153, 1.1.1.325
   5,6,7,8-tetrahydrobiopterin + NADP(+) ⇌ H(+) + 6-lactoyl-5,6,7,8-tetrahydropterin + NADPH  (intracellular)
   Genes: DICPUDRAFT_157402

8. 5,6,7,8-tetrahydrobiopterin:NADP+ oxidoreductase (MNXR5408_i), EC 1.14.16.1, 1.5.1.3, 1.5.1.34
   5,6,7,8-tetrahydrobiopterin + NADP(+) ⇌ H(+) + D-erythro-7,8-dihydrobiopterin + NADPH  (intracellular)
   Genes: DICPUDRAFT_28422

9. 5,6,7,8-tetrahydrobiopterin:NAD+ oxidoreductase (MNXR1585_i), EC 1.5.1.34
   5,6,7,8-tetrahydrobiopterin + NAD(+) ⇌ H(+) + NADH(2-) + D-erythro-7,8-dihydrobiopterin  (intracellular)
   Genes: DICPUDRAFT_28422

10. 5,6,7,8-tetrahydrofolate:NAD+ oxidoreductase (MNXR14706_i), EC 1.5.1.3
   2 H(+) + 2 NADH(2-) + folate ⇌ (6S)-5,6,7,8-tetrahydrofolate + 2 NAD(+)  (intracellular)
   Genes: DICPUDRAFT_88906

11. Tetrahydrofolate:L-glutamate gamma-ligase (ADP-forming) (MNXR55940_i), EC 6.3.2.17
   ATP + (6S)-5,6,7,8-tetrahydrofolate + L-glutamate ⇌ a tetrahydrofolate-glutamate + ADP + phosphate  (intracellular)
   Genes: DICPUDRAFT_77507

12. tetrahydropteroyl-poly-gamma-glutamate gamma-glutamylhydrolase (MNXR59617_i), EC 3.4.19.9
   (6S)-5,6,7,8-tetrahydrofolate + L-glutamate ⇌ Tetrahydrofolyl-[Glu](n) + H2O  (intracellular)
   Genes: DICPUDRAFT_31892

13. Tetrahydrofolyl-[Glu](n):L-glutamate gamma-ligase (ADP-forming) (MNXR36005_i), EC 6.3.2.17
   Tetrahydrofolyl-[Glu](n) + ATP + L-glutamate ⇌ Tetrahydrofolyl-[Glu](n) + ADP + phosphate  (intracellular)
   Genes: DICPUDRAFT_77507

14. 7,8-dihydropteroate:L-glutamate ligase (ADP-forming) (MNXR32670_i), EC 6.3.2.12, 6.3.2.17
   H(+) + dihydrofolate(2-) + ADP + phosphate ⇌ ATP + L-glutamate + 7,8-dihydropteroate  (intracellular)
   Genes: DICPUDRAFT_77507

15. 2-amino-4-hydroxy-6-hydroxymethyl-7,8-dihydropteridine-diphosphate:4-aminobenzoate 2-amino-4-hydroxydihydropteridine-6-methenyltransferase (MNXR55231_i), EC 2.5.1.15
   2-Amino-4-hydroxy-6-hydroxymethyl-7,8-dihydropteridine diphosphate + 4-aminobenzoate ⇌ diphosphate(3-) + 7,8-dihydropteroate  (intracellular)
   Genes: DICPUDRAFT_155477

16. 2-amino-4-hydroxy-6-hydroxymethyl-7,8-dihydropteridine:4-aminobenzoate 2-amino-4-hydroxydihydropteridine-6-methenyltransferase (MNXR1587_i), EC 2.5.1.15
   H2O + 7,8-dihydropteroate ⇌ 4-aminobenzoate + 2-amino-6-(hydroxymethyl)-7,8-dihydropteridin-4-ol  (intracellular)
   Genes: DICPUDRAFT_155477

17. ATP:2-amino-4-hydroxy-6-hydroxymethyl-7,8-dihydropteridine 6'-pyrophosphotransferase (MNXR55638_i), EC 2.7.6.3
   H(+) + 2-Amino-4-hydroxy-6-hydroxymethyl-7,8-dihydropteridine diphosphate + AMP ⇌ ATP + 2-amino-6-(hydroxymethyl)-7,8-dihydropteridin-4-ol  (intracellular)
   Genes: DICPUDRAFT_155477

18. 2-amino-4-hydroxy-6-(D-erythro-1,2,3-trihydroxypropyl)-7,8-dihydropteridine glycolaldehyde-lyase (MNXR1567_i), EC 4.1.2.25
   7,8-dihydroneopterin ⇌ glycolaldehyde + 2-amino-6-(hydroxymethyl)-7,8-dihydropteridin-4-ol  (intracellular)
   Genes: DICPUDRAFT_155477

19. GTP 8,9-lyase (cyclic pyranopterin monophosphate-forming) (MNXR61132_i), EC 4.1.99.18
   H2O + GTP ⇌ diphosphate(3-) + cyclic pyranopterin monophosphate hydrate  (intracellular)
   Genes: DICPUDRAFT_31087

20. R09395 (MNXR61133_i)
   cyclic pyranopterin monophosphate hydrate + 2 a sulfur acceptor ⇌ Molybdopterin  (intracellular)
   Genes: DICPUDRAFT_22179

21. GTP 8,9-hydrolase (MNXR59148_i), EC 3.5.4.16
   H(+) + H2O + GTP ⇌ Formamidopyrimidine nucleoside triphosphate  (intracellular)
   Genes: DICPUDRAFT_158224

22. formamidopyrimidine nucleoside triphosphate amidohydrolase (MNXR59764_i), EC 3.5.4.16
   H2O + Formamidopyrimidine nucleoside triphosphate ⇌ 2 H(+) + formate + triaminopyrimidine triphosphate  (intracellular)
   Genes: DICPUDRAFT_158224

23. 2,5-Diaminopyrimidine nucleoside triphosphate mutase (MNXR59765_i), EC 3.5.4.16
   H(+) + triaminopyrimidine triphosphate ⇌ 2,5-Diamino-6-(5'-triphosphoryl-3',4'-trihydroxy-2'-oxopentyl)- amino-4-oxopyrimidine  (intracellular)
   Genes: DICPUDRAFT_158224

24. 2-Amino-4-hydroxy-6-(erythro-1,2,3-trihydroxypropyl) dihydropteridine triphosphate hydrolase (MNXR59688_i), EC 3.5.4.16
   H(+) + H2O + 7,8-dihydroneopterin 3'-triphosphate(4-) ⇌ 2,5-Diamino-6-(5'-triphosphoryl-3',4'-trihydroxy-2'-oxopentyl)- amino-4-oxopyrimidine  (intracellular)
   Genes: DICPUDRAFT_158224

25. 2-Amino-4-hydroxy-6-(erythro-1,2,3-trihydroxypropyl) dihydropteridine triphosphate phosphohydrolase (alkaline optimum) (MNXR603_i), EC 3.1.3.1
   3 H2O + 7,8-dihydroneopterin 3'-triphosphate(4-) ⇌ 2 H(+) + 3 phosphate + 7,8-dihydroneopterin  (intracellular)
   Genes: DICPUDRAFT_42309

26. 2-amino-4-hydroxy-6-(erythro-1,2,3-trihydroxypropyl) dihydropteridine triphosphate lyase (MNXR4511_i), EC 4.2.3.12
   H(+) + triphosphate(4-) + 6-pyruvoyl-5,6,7,8-tetrahydropterin ⇌ H(+) + 7,8-dihydroneopterin 3'-triphosphate(4-)  (intracellular)
   Genes: DICPUDRAFT_151723

27. 7,8-dihydroneopterin 3'-triphosphate acetaldehyde-lyase (6-carboxy-5,6,7,8-tetrahydropterin and triphosphate-forming) (MNXR19140_i), EC 4.1.2.50
   H(+) + H2O + 7,8-dihydroneopterin 3'-triphosphate(4-) ⇌ 2 H(+) + 6-carboxy-5,6,7,8-tetrahydropterin + triphosphate(4-) + acetaldehyde  (intracellular)
   Genes: DICPUDRAFT_151723